A KEGG organism pathway
Organism: Thermoflexus hugenholtzii (Prokaryotes > Bacteria > Chloroflexota > Thermoflexus)
Projected from a reference pathway through KEGG orthologs, so not all of it need apply to this organism.
Only part of this genome's gene assignments is listed here.

## Reaction sequence 1 (genes listed for only part of it)
1. Acetyl-CoA => Pyruvate. 2 Reduced ferredoxin + Acetyl-CoA + CO2 + 2 H+ <=> 2 Oxidized ferredoxin + Pyruvate + CoA (R01196, EC 1.2.7.1, 1.2.7.11). Catalysed by pyruvate ferredoxin oxidoreductase alpha subunit: KNN16_09670; pyruvate ferredoxin oxidoreductase beta subunit: KNN16_09675; 2-oxoglutarate/2-oxoacid ferredoxin oxidoreductase subunit alpha: KNN16_01695, KNN16_03320, KNN16_09655; 2-oxoglutarate/2-oxoacid ferredoxin oxidoreductase subunit beta: KNN16_03325, KNN16_09650; pyruvate-ferredoxin/flavodoxin oxidoreductase: nifJ (KNN16_09615). Alternatively: Pyruvate + CoA + Oxidized flavodoxin <=> Acetyl-CoA + CO2 + Reduced flavodoxin (R10866, EC 1.2.8.1). Catalysed by pyruvate-ferredoxin/flavodoxin oxidoreductase: nifJ.
2. Pyruvate => Phosphoenolpyruvate. ATP + Pyruvate + Orthophosphate <=> AMP + Phosphoenolpyruvate + Diphosphate (R00206, EC 2.7.9.1). Catalysed by pyruvate, orthophosphate dikinase: ppdK (KNN16_04905).
3. Phosphoenolpyruvate => Oxaloacetate. Orthophosphate + Oxaloacetate <=> H2O + Phosphoenolpyruvate + CO2 (R00345, EC 4.1.1.31). Catalysed by phosphoenolpyruvate carboxylase: ppc (KNN16_13695).
4. Oxaloacetate => (S)-Malate. (S)-Malate + NAD+ <=> Oxaloacetate + NADH + H+ (R00342, EC 1.1.1.37). Catalysed by malate dehydrogenase: mdh (KNN16_00015).
5. (S)-Malate <=> Fumarate. (S)-Malate <=> Fumarate + H2O (R01082, EC 4.2.1.2). Catalysed by fumarate hydratase, class II: KNN16_07450.
6. Fumarate <=> Succinate. Quinone + Succinate <=> Hydroquinone + Fumarate (R02164, EC 1.3.5.1). Catalysed by succinate dehydrogenase iron-sulfur subunit: KNN16_13515; succinate dehydrogenase cytochrome b subunit: sdhC (KNN16_13520).
7. Succinate => Succinyl-CoA. ATP + Succinate + CoA <=> ADP + Orthophosphate + Succinyl-CoA (R00405, EC 6.2.1.5). Catalysed by succinyl-CoA synthetase alpha subunit: sucD (KNN16_04115); succinyl-CoA synthetase beta subunit: sucC (KNN16_04100).
8. Succinyl-CoA => 2-Oxoglutarate. 2 Reduced ferredoxin + Succinyl-CoA + CO2 + 2 H+ <=> 2 Oxidized ferredoxin + 2-Oxoglutarate + CoA (R01197, EC 1.2.7.11, 1.2.7.3). Catalysed by 2-oxoglutarate/2-oxoacid ferredoxin oxidoreductase subunit alpha: KNN16_01695, KNN16_03320, KNN16_09655; 2-oxoglutarate/2-oxoacid ferredoxin oxidoreductase subunit beta: KNN16_03325, KNN16_09650.
9. 2-Oxoglutarate => Isocitrate. Isocitrate + NADP+ <=> 2-Oxoglutarate + CO2 + NADPH + H+ (R00267, EC 1.1.1.42). Catalysed by isocitrate dehydrogenase: icd (KNN16_04185).
10. Isocitrate => cis-Aconitate. Isocitrate <=> cis-Aconitate + H2O (R01900, EC 4.2.1.3). Catalysed by aconitate hydratase A / 2-methylisocitrate dehydratase: acnA (KNN16_02335).
11. cis-Aconitate => Citrate. Citrate <=> cis-Aconitate + H2O (R01325, EC 4.2.1.3). Catalysed by aconitate hydratase A / 2-methylisocitrate dehydratase: acnA.
12. Citrate => (3S)-Citryl-CoA. Reaction R01322.
13. (3S)-Citryl-CoA => Oxaloacetate + Acetyl-CoA. Reaction R00354.

## Further reactions
Acetyl-CoA => Malonyl-CoA. ATP + Acetyl-CoA + HCO3- <=> ADP + Orthophosphate + Malonyl-CoA (R00742, EC 6.4.1.2). Catalysed by acetyl-CoA carboxylase, biotin carboxylase subunit: accC (KNN16_12670).
(S)-Methylmalonyl-CoA => (R)-Methylmalonyl-CoA. (R)-Methylmalonyl-CoA <=> (S)-Methylmalonyl-CoA (R02765, EC 5.1.99.1). Catalysed by methylmalonyl-CoA/ethylmalonyl-CoA epimerase: mce (KNN16_05505).
(R)-Methylmalonyl-CoA <=> Succinyl-CoA (R00833, EC 5.4.99.2). Catalysed by methylmalonyl-CoA mutase, N-terminal domain: KNN16_12660.
Acetoacetyl-CoA => Acetyl-CoA. 2 Acetyl-CoA <=> CoA + Acetoacetyl-CoA (R00238, EC 2.3.1.9). Catalysed by acetyl-CoA C-acetyltransferase: KNN16_11460, KNN16_13075.
Acetate => Acetyl-CoA. ATP + Acetate + CoA <=> AMP + Diphosphate + Acetyl-CoA (R00235, EC 6.2.1.1). Catalysed by acetyl-CoA synthetase: acs (KNN16_09405).

The pathway described above: Carbon fixation pathways in prokaryotes - Thermoflexus hugenholtzii
KEGG pathway thug00720
Class: Metabolism > Energy metabolism

Carbon fixation is an important pathway for autotrophs living in various environments. Plants and cyanobacteria fix CO2 as organic compounds using solar energy mainly by the reductive pentose phosphate cycle (also called Calvin cycle, Calvin-Benson cycle, or Calvin-Benson-Bassham cycle). There are, at least, five additional carbon fixation pathways known to exist in autotrophic bacteria and archaea, which differ in reducing compounds, energy source, and oxygen sensitivity of enzymes. (i) The reductive citric acid cycle (Arnon-Buchanan cycle) is found in microaerophiles and anaerobes, such as green sulfur bacteria. In one complete turn of this cycle, four molecules of CO2 are fixed by the enzymes that are sensitive to oxygen, resulting in the production of one molecule of oxaloacetate, which is itself an intermediate of the cycle. (ii) The reductive acetyl-CoA pathway (Wood-Ljungdahl pathway) is found in strictly anaerobic bacteria and archaea (Proteobacteria, Planctomycetes, Spirochaetes, and Euryarchaeota), some of which are methane-forming. A bifunctional enzyme, carbon monoxide dehydrogenase/acetyl-CoA synthase, catalyzes the reactions from CO2 to CO and from CO2 to a methyl group, and then to generate acetyl-CoA. (iii) The 3-hydroxypropionate bicycle is found in some green non-sulphur bacteria of the family Chloroflexaceae. In one complete turn of this bicycle, three molecules of bicarbonate are converted into one molecule of pyruvate. In addition, this bicycle provides the secondary benefit of useful intermediates for biosynthesis: acetyl-CoA, glyoxylate, and succinyl-CoA. (iv) The hydroxypropionate-hydroxybutyrate cycle is found in aerobic Crenarchaeota, Acidianus, Metallosphaera, and Sulfolobales. Some of the intermediates and the carboxylation reactions are the same as in the 3-hydroxypropionate bicycle. One complete turn of this cycle generates two molecules of acetyl-CoA, one of which is reutilized in the the cycle and the other is removed for cell material biosynthesis. (v) The dicarboxylate-hydroxybutyrate cycle was named after its intermediates: succinate (a kind of dicarboxylate) and hydroxybutyrate. This cycle has been found only in Ignicoccus hospitals, a strictly anaerobic hyperthermophilic archaea. Recent genome study suggests that this cycle may exist in Desulfurococcales (to which Ignicoccus belongs) and Thermoproteales (a taxon close to the origin of archaea). The first half of the cycle, from acetyl-CoA to succinate-CoA, corresponds to the reductive citric acid cycle and the latter half of the cycle, from succinate-CoA to two molecules of acetyl-CoA, corresponds to the hydroxypropionate-hydroxybutyrate cycle.
